L-lysine biosynthesis via DAP pathway in Galactobacter caseinivorans

Class: Amino-acid biosynthesis. Proteins placed by automatic annotation (unreviewed entries).

Sub-pathway: (S)-tetrahydrodipicolinate from L-aspartate
Step 1 of 4: aspartate kinase (EC 2.7.2.4). Genes: DWQ67_11110 (A0A496PHN7)
  L-aspartate + ATP = 4-phospho-L-aspartate + ADP [RHEA:23776]
Step 2 of 4: aspartate-semialdehyde dehydrogenase (EC 1.2.1.11). Genes: asd (DWQ67_00895, A0A496PLN9)
  L-aspartate 4-semialdehyde + phosphate + NADP(+) = 4-phospho-L-aspartate + NADPH + H(+) [RHEA:24284]
Step 3 of 4: 4-hydroxy-tetrahydrodipicolinate synthase (EC 4.3.3.7). Genes: dapA (DWQ67_06800, A0A496PK13)
  L-aspartate 4-semialdehyde + pyruvate = (2S,4S)-4-hydroxy-2,3,4,5-tetrahydrodipicolinate + H2O + H(+) [RHEA:34171]
Step 4 of 4: 4-hydroxy-tetrahydrodipicolinate reductase (EC 1.17.1.8). Genes: dapB (DWQ67_06790, A0A496PJX8)
  (S)-2,3,4,5-tetrahydrodipicolinate + NADP(+) + H2O = (2S,4S)-4-hydroxy-2,3,4,5-tetrahydrodipicolinate + NADPH + H(+) [RHEA:35331]
  (S)-2,3,4,5-tetrahydrodipicolinate + NAD(+) + H2O = (2S,4S)-4-hydroxy-2,3,4,5-tetrahydrodipicolinate + NADH + H(+) [RHEA:35323]

Sub-pathway: LL-2,6-diaminopimelate from (S)-tetrahydrodipicolinate (succinylase route)
Step 1 of 3: 2,3,4,5-tetrahydropyridine-2,6-dicarboxylate N-succinyltransferase (EC 2.3.1.117). Genes: dapD (DWQ67_01680, A0A496PM14)
  (S)-2,3,4,5-tetrahydrodipicolinate + succinyl-CoA + H2O = (S)-2-succinylamino-6-oxoheptanedioate + CoA [RHEA:17325]

Sub-pathway: DL-2,6-diaminopimelate from LL-2,6-diaminopimelate
Step 1 of 1: diaminopimelate epimerase (EC 5.1.1.7). Genes: dapF (DWQ67_06875, A0A496PJY9)
  (2S,6S)-2,6-diaminopimelate = meso-2,6-diaminopimelate [RHEA:15393]

Sub-pathway: L-lysine from DL-2,6-diaminopimelate
Step 1 of 1: diaminopimelate decarboxylase (EC 4.1.1.20). Genes: lysA (DWQ67_03170, A0A496PN37)
  meso-2,6-diaminopimelate + H(+) = L-lysine + CO2 [RHEA:15101]
